UDP-N-acetyl-alpha-D-glucosamine biosynthesis in Methylotenera oryzisoli

Class: Nucleotide-sugar biosynthesis. Proteins placed by automatic annotation (unreviewed entries).

Sub-pathway: UDP-N-acetyl-alpha-D-glucosamine from N-acetyl-alpha-D-glucosamine 1-phosphate
Step 1 of 1: UDP-N-acetylglucosamine diphosphorylase (EC 2.7.7.23); glucosamine-1-phosphate N-acetyltransferase (EC 2.3.1.157). Genes: glmU (C3Y98_02500, A0A4Y9VUM6)
  N-acetyl-alpha-D-glucosamine 1-phosphate + UTP + H(+) = UDP-N-acetyl-alpha-D-glucosamine + diphosphate [RHEA:13509]
  alpha-D-glucosamine 1-phosphate + acetyl-CoA = N-acetyl-alpha-D-glucosamine 1-phosphate + CoA + H(+) [RHEA:13725]
